A KEGG organism pathway
Organism: Cariama cristata (Red-legged seriema) (Eukaryotes > Animals > Birds > Cariamiformes)
Derived from the reference map by orthology, which does not show that the pathway is active here.

Reactions
Malonyl-[acp] methyl ester => 3-Ketoglutaryl-[acp] methyl ester. Malonyl-[acp] methyl ester + Malonyl-[acyl-carrier protein] <=> 3-Ketoglutaryl-[acp] methyl ester + CO2 + Acyl-carrier protein (R10115, EC 2.3.1.179). Catalysed by 3-oxoacyl-[acyl-carrier-protein] synthase II: OXSM (104156252).
Glutaryl-[acp] methyl ester => 3-Ketopimeloyl-[acp] methyl ester. Glutaryl-[acp] methyl ester + Malonyl-[acyl-carrier protein] <=> 3-Ketopimeloyl-[acp] methyl ester + CO2 + Acyl-carrier protein (R10119, EC 2.3.1.179). Catalysed by 3-oxoacyl-[acyl-carrier-protein] synthase II: OXSM.
Biotin => Biotinyl-5'-AMP. ATP + Biotin <=> Diphosphate + Biotinyl-5'-AMP (R01074, EC 6.3.4.10, 6.3.4.11, 6.3.4.15, 6.3.4.9). Catalysed by biotin---protein ligase: 104161458.
Biotinyl-5'-AMP => Holo-[carboxylase]. Biotinyl-5'-AMP + Apo-[carboxylase] <=> AMP + Holo-[carboxylase] (R05145, EC 6.3.4.10, 6.3.4.11, 6.3.4.15, 6.3.4.9). Catalysed by biotin---protein ligase: 104161458.
Biocytin => L-Lysine + Biotin. Biocytin + H2O <=> Biotin + L-Lysine (R01077, EC 3.5.1.12). Catalysed by biotinidase: BTD (104156679).

This pathway is Biotin metabolism - Cariama cristata (Red-legged seriema).
KEGG pathway ccri00780
Class: Metabolism > Metabolism of cofactors and vitamins
